Organism: Hydrogenispora ethanolica. Proteins placed by automatic annotation (unreviewed entries).

Sub-pathway: chorismate from D-erythrose 4-phosphate and phosphoenolpyruvate
Step 2 of 7: 3-dehydroquinate synthase (EC 4.2.3.4). Genes: aroB (EDC14_1009102, A0A4R1RWG0)
  7-phospho-2-dehydro-3-deoxy-D-arabino-heptonate = 3-dehydroquinate + phosphate [RHEA:21968]
Step 3 of 7: 3-dehydroquinate dehydratase (EC 4.2.1.10). Genes: aroQ (EDC14_1009103, A0A4R1RVU4)
  3-dehydroquinate = 3-dehydroshikimate + H2O [RHEA:21096]
Step 4 of 7: shikimate dehydrogenase (NADP(+)) (EC 1.1.1.25). Genes: aroE (EDC14_104917, A0A4R1QTR2), aroE (EDC14_100148, A0A4R1SBB5)
  shikimate + NADP(+) = 3-dehydroshikimate + NADPH + H(+) [RHEA:17737]
Step 5 of 7: shikimate kinase (EC 2.7.1.71). Genes: aroK (EDC14_1009101, A0A4R1RVT7), aroK (EDC14_101896, A0A4V2QDQ8)
  shikimate + ATP = 3-phosphoshikimate + ADP + H(+) [RHEA:13121]
Step 6 of 7: 3-phosphoshikimate 1-carboxyvinyltransferase (EC 2.5.1.19). Genes: aroA (EDC14_1001150, A0A4R1SBD4)
  3-phosphoshikimate + phosphoenolpyruvate = 5-O-(1-carboxyvinyl)-3-phosphoshikimate + phosphate [RHEA:21256]
Step 7 of 7: chorismate synthase (EC 4.2.3.5). Genes: aroC (EDC14_1009100, A0A4R1RXS8)
  5-O-(1-carboxyvinyl)-3-phosphoshikimate = chorismate + phosphate [RHEA:21020]

Pathway: chorismate biosynthesis (metabolic intermediate biosynthesis) in Hydrogenispora ethanolica.
